Threonine biosynthesis in Vermiphilus pyriformis

Genome GCA_022559525.1 (Other_Bacteria); 1 of 3 orthologous groups present.

- SrkA, Homoserine kinase (COG2334; EC 2.7.1.39): KG892_00140 (UNE35430.1, 298 aa)
  L-homoserine + ATP = O-phospho-L-homoserine + ADP + H(+)
Not found in this genome: ThrB (COG0083), ThrC (COG0498)
